Benzoate degradation - Methylocella silvestris
KEGG pathway msl00362
Organism: Methylocella silvestris (Prokaryotes > Bacteria > Alphaproteobacteria > Methylocella)
Projected from a reference pathway through KEGG orthologs, so not all of it need apply to this organism.
Class: Metabolism > Xenobiotics biodegradation and metabolism

## Reactions
* 2-Oxo-2,3-dihydrofuran-5-acetate => 3-Oxoadipate. 2-Oxo-2,3-dihydrofuran-5-acetate + H2O <=> 3-Oxoadipate (R02991, EC 3.1.1.24). Catalysed by 3-oxoadipate enol-lactonase: Msil_2079.
* Catechol => 2-Hydroxymuconate semialdehyde. Catechol + Oxygen <=> 2-Hydroxymuconate semialdehyde (R00816, EC 1.13.11.2). Catalysed by catechol 2,3-dioxygenase: Msil_1474.
* 2-Hydroxy-2,4-pentadienoate => 4-Hydroxy-2-oxopentanoate. 2-Hydroxy-2,4-pentadienoate + H2O <=> 4-Hydroxy-2-oxopentanoate (R02601, EC 4.2.1.80). Catalysed by 2-keto-4-pentenoate hydratase: Msil_1477, Msil_3399.
* 4-Hydroxy-2-oxopentanoate => Acetaldehyde + Pyruvate. Acetaldehyde + Pyruvate <=> 4-Hydroxy-2-oxopentanoate (R00750, EC 4.1.3.39). Catalysed by 4-hydroxy 2-oxovalerate aldolase: Msil_1479.
* Acetaldehyde <=> Acetyl-CoA. Acetaldehyde + CoA + NAD+ <=> Acetyl-CoA + NADH + H+ (R00228, EC 1.2.1.10). Catalysed by acetaldehyde dehydrogenase: Msil_1478.
* 2-Hydroxymuconate semialdehyde => 2-Hydroxymuconate. 2-Hydroxymuconate semialdehyde + NAD+ + H2O <=> 2-Hydroxymuconate + NADH + H+ (R02762, EC 1.2.1.85). Catalysed by aminomuconate-semialdehyde/2-hydroxymuconate-6-semialdehyde dehydrogenase: Msil_1476.
* 2-Hydroxymuconate <=> gamma-Oxalocrotonate (R03966, EC 5.3.2.6). Catalysed by 4-oxalocrotonate tautomerase: Msil_1419, Msil_1481.
* gamma-Oxalocrotonate => 2-Hydroxy-2,4-pentadienoate. gamma-Oxalocrotonate <=> 2-Hydroxy-2,4-pentadienoate + CO2 (R02602, EC 4.1.1.77). Catalysed by 2-oxo-3-hexenedioate decarboxylase: Msil_1480.
* 3-Oxoadipyl-CoA => Succinyl-CoA + Acetyl-CoA. Succinyl-CoA + Acetyl-CoA <=> CoA + 3-Oxoadipyl-CoA (R00829, EC 2.3.1.16). Catalysed by acetyl-CoA acyltransferase: Msil_1743.
* 2-Carboxy-2,5-dihydro-5-oxofuran-2-acetate <=> 2-Oxo-2,3-dihydrofuran-5-acetate. 2-Carboxy-2,5-dihydro-5-oxofuran-2-acetate <=> 2-Oxo-2,3-dihydrofuran-5-acetate + CO2 (R03470, EC 4.1.1.44). Catalysed by 4-carboxymuconolactone decarboxylase: Msil_1611.
* 3-Hydroxypimeloyl-CoA => 3-Oxopimeloyl-CoA. 3-Hydroxypimeloyl-CoA + NAD+ <=> 3-Oxopimeloyl-CoA + NADH + H+ (R05305, EC 1.1.1.35). Catalysed by 3-hydroxyacyl-CoA dehydrogenase / enoyl-CoA hydratase / 3-hydroxybutyryl-CoA epimerase / enoyl-CoA isomerase: Msil_1395; 3-hydroxyacyl-CoA dehydrogenase: Msil_1742.
* 3-Oxopimeloyl-CoA => Glutaryl-CoA. 3-Oxopimeloyl-CoA + CoA <=> Glutaryl-CoA + Acetyl-CoA (R05586, EC 2.3.1.16). Catalysed by acetyl-CoA acyltransferase: Msil_1743.
* Crotonoyl-CoA => (S)-3-Hydroxybutanoyl-CoA. (S)-3-Hydroxybutanoyl-CoA <=> Crotonoyl-CoA + H2O (R03026, EC 4.2.1.17). Catalysed by 3-hydroxyacyl-CoA dehydrogenase / enoyl-CoA hydratase / 3-hydroxybutyryl-CoA epimerase / enoyl-CoA isomerase: Msil_1395.
* (S)-3-Hydroxybutanoyl-CoA => Acetoacetyl-CoA. (S)-3-Hydroxybutanoyl-CoA + NADP+ <=> Acetoacetyl-CoA + NADPH + H+ (R01976, EC 1.1.1.157). Catalysed by 3-hydroxybutyryl-CoA dehydrogenase: Msil_1012.
* Acetoacetyl-CoA => Acetyl-CoA. 2 Acetyl-CoA <=> CoA + Acetoacetyl-CoA (R00238, EC 2.3.1.16, 2.3.1.9). Catalysed by acetyl-CoA C-acetyltransferase: Msil_2996; acetyl-CoA acyltransferase: Msil_1743.
* 3-Sulfocatechol => 2-Hydroxymuconate. 3-Sulfocatechol + Oxygen + H2O <=> 2-Hydroxymuconate + Sulfite (R07795, EC 1.13.11.2). Catalysed by catechol 2,3-dioxygenase: Msil_1474.
* 2,6-Dihydroxybenzoate => Resorcinol. 2,6-Dihydroxybenzoate <=> Resorcinol + CO2 (R11353, EC 4.1.1.103). Catalysed by gamma-resorcylate decarboxylase: Msil_3500.

## Modules complete in this genome
* Catechol meta-cleavage, catechol => acetyl-CoA / 4-methylcatechol => propanoyl-CoA (M00569)
